NAD(+) biosynthesis in Aminobacter aganoensis

Class: Cofactor biosynthesis. Proteins placed by automatic annotation (unreviewed entries).

Sub-pathway: iminoaspartate from L-aspartate (dehydrogenase route)
Step 1 of 1: aspartate dehydrogenase (EC 1.4.1.21). Genes: nadX (GGR00_004047, A0A7X0FB90)
  L-aspartate + NAD(+) + H2O = oxaloacetate + NH4(+) + NADH + H(+) [RHEA:11788]
  L-aspartate + NADP(+) + H2O = oxaloacetate + NH4(+) + NADPH + H(+) [RHEA:11784]

Sub-pathway: iminoaspartate from L-aspartate (oxidase route)
Step 1 of 1: L-aspartate oxidase (EC 1.4.3.16). Genes: GGR00_002282 (A0A7X0F7F3)
  L-aspartate + O2 = iminosuccinate + H2O2 [RHEA:25876]

Sub-pathway: nicotinate D-ribonucleotide from nicotinate
Step 1 of 1: nicotinate phosphoribosyltransferase (EC 6.3.4.21). Genes: pncB (GGR00_001559, A0A7X0F6A8)
  5-phospho-alpha-D-ribose 1-diphosphate + nicotinate + ATP + H2O = nicotinate beta-D-ribonucleotide + ADP + phosphate + diphosphate [RHEA:36163]

Sub-pathway: quinolinate from L-kynurenine
Step 2 of 3: kynureninase (EC 3.7.1.3). Genes: kynU (GGR00_004008, A0A7X0FAQ0)
  L-kynurenine + H2O = anthranilate + L-alanine + H(+) [RHEA:16813]
  3-hydroxy-L-kynurenine + H2O = 3-hydroxyanthranilate + L-alanine + H(+) [RHEA:25143]
Step 3 of 3: 3-hydroxyanthranilate 3,4-dioxygenase (EC 1.13.11.6). Genes: nbaC (GGR00_004039, A0A7X0FAQ2)
  3-hydroxyanthranilate + O2 = (2Z,4Z)-2-amino-3-carboxymuconate 6-semialdehyde [RHEA:17953]

Sub-pathway: quinolinate from iminoaspartate
Step 1 of 1: quinolinate synthase (EC 2.5.1.72). Genes: nadA (GGR00_002283, A0A7X0F7J4)
  iminosuccinate + dihydroxyacetone phosphate = quinolinate + phosphate + 2 H2O + H(+) [RHEA:25888]

Sub-pathway: nicotinate D-ribonucleotide from quinolinate
Step 1 of 1: nicotinate-nucleotide diphosphorylase (carboxylating) (EC 2.4.2.19). Genes: GGR00_002281 (A0A7X0F7I0)
  nicotinate beta-D-ribonucleotide + CO2 + diphosphate = quinolinate + 5-phospho-alpha-D-ribose 1-diphosphate + 2 H(+) [RHEA:12733]

Sub-pathway: deamido-NAD(+) from nicotinate D-ribonucleotide
Step 1 of 1: nicotinate-nucleotide adenylyltransferase (EC 2.7.7.18). Genes: nadD (GGR00_003836, A0A7X0FAB5)
  nicotinate beta-D-ribonucleotide + ATP + H(+) = deamido-NAD(+) + diphosphate [RHEA:22860]

Sub-pathway: NAD(+) from deamido-NAD(+) (L-Gln route)
Step 1 of 1: NAD(+) synthase (glutamine-hydrolyzing) (EC 6.3.5.1). Genes: nadE (GGR00_000384, A0A7X0KIF3)
  deamido-NAD(+) + L-glutamine + ATP + H2O = L-glutamate + AMP + diphosphate + NAD(+) + H(+) [RHEA:24384]

Sub-pathway: NAD(+) from deamido-NAD(+) (ammonia route)
Step 1 of 1: NAD(+) synthase (EC 6.3.1.5). Genes: nadE (GGR00_000849, A0A7X0F4T1)
  deamido-NAD(+) + NH4(+) + ATP = AMP + diphosphate + NAD(+) + H(+) [RHEA:21188]
